Inflammatory mediator regulation of TRP channels - Bubalus bubalis (water buffalo)
KEGG pathway bbub04750
Organism: Bubalus bubalis (water buffalo) (Eukaryotes > Animals > Mammals > Artiodactyla)
Projected from a reference pathway through KEGG orthologs, so not all of it need apply to this organism.
Class: Organismal Systems > Sensory system

The TRP channels that exhibit a unique response to temperature have been given the name thermo-TRPs. Among all thermo- TRP channels, TRPV1-4, TRPM8, and TRPA1 are expressed in subsets of nociceptive dorsal root ganglion (DRG) neuron cell bodies including their peripheral and central projections. These channels can be modulated indirectly by inflammatory mediators such as PGE2, bradykinin, ATP, NGF, and proinflammatory cytokines that are generated during tissue injury. While the noxious heat receptor TRPV1 is sensitized (that is, their excitability can be increased) by post-translational modifications upon activation of G-protein coupled receptors (GPCRs) or tyrosine kinase receptors, the receptors for inflammatory mediators, the same action appears to mainly desensitize TRPM8, the main somatic innocuous cold sensor. This aforementioned sensitization could allow the receptor to become active at body temperature, so it not only contributes toward thermal hypersensitivity but also is possibly a substrate for ongoing persistent pain.

Interactions and regulation (reference wiring, genes placed by orthology)
  Key: -> activation, -| inhibition, => induced expression, =| repressed expression, --- binding, -+- dissociation, ..> indirect effect, -/- lost interaction, ... state change.
  Prostaglandin E2 -> PTGER2/PTGER4
  PTGER2/PTGER4 -> GNAS/112577614 [GNAS]
  GNAS/112577614 [GNAS] -> ADCY1 group (ADCY1, ADCY2, ADCY3, ADCY4, ADCY5, ADCY6, ADCY7, ADCY8, ADCY9)
  ADCY1 group -> 3',5'-Cyclic AMP
  3',5'-Cyclic AMP -> PRKACA/PRKACB
  PRKACA/PRKACB -> TRPV1 (phosphorylation)
  PRKACA/PRKACB -> TRPV4 (indirect effect)
  PRKACA/PRKACB -| TRPM8 (indirect effect)
  Serotonin -> HTR2A/HTR2B/HTR2C
  HTR2A/HTR2B/HTR2C -> 102409250 [GNAQ]
  102409250 [GNAQ] -> PLA2G4A group (PLA2G4A, PLA2G4F, PLA2G4D, PLA2G4E, 102398843 [PLA2G4]); PLCB2 group (PLCB2, PLCB1, PLCB4, PLCB3)
  PLA2G4A group -> Arachidonate
  PLCB2 group -> D-myo-Inositol 1,4,5-trisphosphate; Diacylglycerol
  D-myo-Inositol 1,4,5-trisphosphate -> ITPR1/ITPR2/ITPR3
  Diacylglycerol -> PRKCE
  PRKCE -> PPP1CC/PPP1CA/PPP1CB; TRPV1
  PRKCE -> TRPA1 (phosphorylation)
  PPP1CC/PPP1CA/PPP1CB -| TRPM8 (dephosphorylation)
  KNG1 -> BDKRB1/BDKRB2
  BDKRB1/BDKRB2 -> 102409250 [GNAQ]
  PLA2G4A group -> Arachidonate/(5Z,7E,9E,14Z,17Z)-Icosapentaenoate; Lysophospholipid
  Arachidonate/(5Z,7E,9E,14Z,17Z)-Icosapentaenoate -| TRPM8
  Lysophospholipid -> TRPM8
  5,6-EET/8,9-EET -> TRPV4
  F2RL1 -> 102409250 [GNAQ]
  Diacylglycerol -> PRKCA group (PRKCA, PRKCB, PRKCG, PRKCD, PRKCE, PRKCH, PRKCQ)
  PRKCA group -> TRPV4 (phosphorylation)
  Histamine -> HRH1
  HRH1 -> 102409250 [GNAQ]
  ATP -> P2RY2
  P2RY2 -> 102409250 [GNAQ]
  Calcium cation -> PRKCE; TRPA1
  12(S)-HPETE -> TRPV1
  H+ -> TRPV1; ASIC1 group (ASIC1, ASIC2, ASIC3, ASIC4, ASIC5)
  Calcium cation -> TRPV1; CALML4 group (CALML4, CALM1, CALM3, CALML6, CALM2, 102393421 [CALM], 102403292 [CALM], 102405655 [CALM], 102416387 [CALM], 123466194 [CALM])
  CALML4 group -> CAMK2G group (CAMK2G, CAMK2B, CAMK2A, CAMK2D)
  CAMK2G group -> TRPV1 (phosphorylation)
  Capsaicin -> TRPV1
  12(S)-HPETE/15(S)-HPETE/5(S)-HETE -> TRPV1
  Phorbol -> TRPV4
  IL1B -> IL1R1/IL1RAP
  IL1R1/IL1RAP -> MAP2K3/MAP2K6 (indirect effect)
  MAP2K3/MAP2K6 -> MAPK14 group (MAPK14, MAPK13, MAPK12, MAPK8, MAPK10, MAPK9)
  MAPK14 group -> TRPV1 (indirect effect)
  Resiniferatoxin -> TRPV1
  N-Arachidonyldopamine -> TRPV1
  Anandamide -> TRPV1
  Ethanol -> TRPV1
  IGF1 -> TRPV2
  (-)-Menthol -> TRPM8
  Icilin -> TRPM8
  1,8-Cineole -> TRPM8
  Cinnamaldehyde -> TRPA1
  Allyl isothiocyanate -> TRPA1
  Allicin -> TRPA1
  NGF -> NTRK1
  NTRK1 -> PLCG1/PLCG2; PIK3CA group (PIK3CA, PIK3CB, PIK3CD, PIK3R2, PIK3R1, 102395384 [PIK3R1_2_3])
  PIK3CA group -> PRKCD
  PRKCD -> SRC
  SRC -> TRPV1 (phosphorylation)
  TRPV1 -> TRPV1 (indirect effect)
  PLCG1/PLCG2 -> Diacylglycerol; D-myo-Inositol 1,4,5-trisphosphate
  PRKCE -> TRPV1 (phosphorylation)
  (+)-Camphor/(-)-Camphor -> TRPV3
  2-Aminoethyl diphenylborinate -> TRPV3
  Icilin -> TRPA1

Genes
  CAMK2G (102389415): calcium/calmodulin-dependent protein kinase type II subunit gamma isoform X19 [K04515; EC 2.7.11.17]
  PLA2G4A (102389740): cytosolic phospholipase A2 isoform X1 [K16342; EC 3.1.1.4]
  PLCB2 (102389945): 1-phosphatidylinositol 4,5-bisphosphate phosphodiesterase beta-2 isoform X1 [K05858; EC 3.1.4.11]
  ASIC4 (102390764): acid-sensing ion channel 4 isoform X1 [K04831]
  TRPM8 (102390954): transient receptor potential cation channel subfamily M member 8 isoform X1 [K04983]
  ASIC3 (102391196): acid-sensing ion channel 3 [K04830]
  MAP2K3 (102391709): dual specificity mitogen-activated protein kinase kinase 3 isoform X1 [K04432; EC 2.7.12.2]
  CALML4 (102391725): calmodulin-like protein 4 isoform X1 [K02183]
  102391944: cytochrome P450 family 2 subfamily C [K07413; EC 1.14.14.1]
  PRKCH (102392176): protein kinase C eta type isoform X1 [K18051; EC 2.7.11.13]
  PRKACA (102392366): cAMP-dependent protein kinase catalytic subunit alpha isoform X1 [K04345; EC 2.7.11.11]
  IGF1 (102392528): insulin-like growth factor I isoform X6 [K05459]
  102392701: cytochrome P450 family 2 subfamily C [K07413; EC 1.14.14.1]
  PPP1CC (102393123): serine/threonine-protein phosphatase PP1-gamma catalytic subunit [K06269; EC 3.1.3.16]
  102393421: calmodulin-1-like [K02183]
  MAPK8 (102393434): mitogen-activated protein kinase 8 isoform X2 [K04440; EC 2.7.11.24]
  BDKRB2 (102393702): B2 bradykinin receptor [K03916]
  ASIC5 (102393909): acid-sensing ion channel 5 [K04832]
  BDKRB1 (102394030): B1 bradykinin receptor [K03915]
  PPP1CA (102395266): serine/threonine-protein phosphatase PP1-alpha catalytic subunit [K06269; EC 3.1.3.16]
  ADCY8 (102395302): adenylate cyclase type 8 isoform X3 [K08048; EC 4.6.1.1]
  102395384: phosphoinositide-3-kinase regulatory subunit alpha/beta/delta [K02649]
  HTR2A (102395490): 5-hydroxytryptamine receptor 2A isoform X1 [K04157]
  ALOX12 (102395651): polyunsaturated fatty acid lipoxygenase ALOX12 isoform X1 [K00458; EC 1.13.11.31]
  CAMK2B (102396037): calcium/calmodulin-dependent protein kinase type II subunit beta isoform X1 [K04515; EC 2.7.11.17]
  CALM1 (102396094): calmodulin-1 isoform X2 [K02183]
  IL1B (102396262): interleukin-1 beta isoform X1 [K04519]
  PLCG2 (102396307): 1-phosphatidylinositol 4,5-bisphosphate phosphodiesterase gamma-2 [K05859; EC 3.1.4.11]
  MAPK10 (102396572): mitogen-activated protein kinase 10 isoform X2 [K04440; EC 2.7.11.24]
  IL1RAP (102396581): interleukin 1 receptor accessory protein [K04723]
  ASIC1 (102396660): acid-sensing ion channel 1 isoform X3 [K04829]
  PPP1CB (102396799): serine/threonine-protein phosphatase PP1-beta catalytic subunit [K06269; EC 3.1.3.16]
  F2RL1 (102396846): proteinase-activated receptor 2 [K04234]
  HTR2B (102396941): 5-hydroxytryptamine receptor 2B [K04157]
  102396987: arachidonate 12-lipoxygenase [K00458; EC 1.13.11.31]
  TRPA1 (102397027): transient receptor potential cation channel subfamily A member 1 [K04984]
  MAPK14 (102397149): mitogen-activated protein kinase 14 isoform X4 [K04441; EC 2.7.11.24]
  PLA2G4F (102397348): cytosolic phospholipase A2 zeta isoform X1 [K16342; EC 3.1.1.4]
  CAMK2A (102397549): calcium/calmodulin-dependent protein kinase type II subunit alpha isoform X1 [K04515; EC 2.7.11.17]
  PRKCG (102397646): protein kinase C gamma type [K19663; EC 2.7.11.13]
  MAPK13 (102397694): mitogen-activated protein kinase 13 isoform X1 [K04441; EC 2.7.11.24]
  PLA2G4D (102397889): cytosolic phospholipase A2 delta isoform X1 [K16342; EC 3.1.1.4]
  PLA2G4E (102398203): cytosolic phospholipase A2 epsilon isoform X1 [K16342; EC 3.1.1.4]
  102398418: cytochrome P450 family 2 subfamily C [K07413; EC 1.14.14.1]
  TRPV2 (102398481): transient receptor potential cation channel subfamily V member 2 isoform X1 [K04971]
  102398843: cytosolic phospholipase A2 [K16342; EC 3.1.1.4]
  PLCG1 (102400354): 1-phosphatidylinositol 4,5-bisphosphate phosphodiesterase gamma-1 isoform X2 [K01116; EC 3.1.4.11]
  PIK3CA (102400519): phosphatidylinositol 4,5-bisphosphate 3-kinase catalytic subunit alpha isoform [K00922; EC 2.7.1.153]
  NGF (102400650): beta-nerve growth factor isoform X1 [K02582]
  102401059: cytochrome P450 family 2 subfamily C [K07413; EC 1.14.14.1]
  ITPR2 (102401062): inositol 1,4,5-trisphosphate receptor type 2 isoform X2 [K04959]
  102401347: cytochrome P450 family 2 subfamily C [K07413; EC 1.14.14.1]
  IL1R1 (102402346): interleukin-1 receptor type 1 [K04386]
  NTRK1 (102402551): high affinity nerve growth factor receptor isoform X2 [K03176; EC 2.7.10.1]
  MAP2K6 (102403288): dual specificity mitogen-activated protein kinase kinase 6 isoform X1 [K04433; EC 2.7.12.2]
  102403292: calmodulin-1-like [K02183]
  PRKCQ (102403335): protein kinase C theta type isoform X1 [K18052; EC 2.7.11.13]
  MAPK9 (102403452): mitogen-activated protein kinase 9 isoform X5 [K04440; EC 2.7.11.24]
  PIK3CB (102404165): phosphatidylinositol 4,5-bisphosphate 3-kinase catalytic subunit beta isoform isoform X1 [K00922; EC 2.7.1.153]
  TRPV1 (102404196): transient receptor potential cation channel subfamily V member 1 [K05222]
  ADCY9 (102404282): adenylate cyclase type 9 [K08049; EC 4.6.1.1]
  PIK3R2 (102404517): phosphatidylinositol 3-kinase regulatory subunit beta isoform X1 [K02649]
  PRKCE (102404606): protein kinase C epsilon type isoform X1 [K18050; EC 2.7.11.13]
  PIK3CD (102404610): phosphatidylinositol 4,5-bisphosphate 3-kinase catalytic subunit delta isoform isoform X1 [K00922; EC 2.7.1.153]
  TRPV3 (102404840): transient receptor potential cation channel subfamily V member 3 isoform X1 [K04972]
  HRH1 (102404937): histamine H1 receptor [K04149]
  ADCY5 (102405387): adenylate cyclase type 5 [K08045; EC 4.6.1.1]
  102405655: calmodulin [K02183]
  PTGER4 (102405821): prostaglandin E2 receptor EP4 subtype [K04261]
  PLCB1 (102405830): 1-phosphatidylinositol 4,5-bisphosphate phosphodiesterase beta-1 isoform X2 [K05858; EC 3.1.4.11]
  HTR2C (102406013): 5-hydroxytryptamine receptor 2C [K04157]
  102406283: long-chain fatty acid omega-monooxygenase [K07425; EC 1.14.14.80]
  CALM3 (102406525): calmodulin-3 [K02183]
  PRKCB (102407189): protein kinase C beta type isoform X2 [K19662; EC 2.7.11.13]
  PRKCD (102407491): protein kinase C delta type isoform X4 [K06068; EC 2.7.11.13]
  ADCY6 (102407637): adenylate cyclase type 6 isoform X1 [K08046; EC 4.6.1.1]
  ADCY3 (102407976): adenylate cyclase type 3 isoform X1 [K08043; EC 4.6.1.1]
  KNG1 (102408091): kininogen-1 isoform X3 [K03898]
  ADCY4 (102408103): adenylate cyclase type 4 isoform X2 [K08044; EC 4.6.1.1]
  CALML6 (102408582): LOW QUALITY PROTEIN: calmodulin-like protein 6 [K02183]
  GNAS (102408597): guanine nucleotide-binding protein G(s) subunit alpha isoforms XLas isoform X1 [K04632]
  102409250: guanine nucleotide-binding protein G(q) subunit alpha [K04634]
  MAPK12 (102409665): mitogen-activated protein kinase 12 isoform X3 [K04441; EC 2.7.11.24]
  ITPR3 (102409793): inositol 1,4,5-trisphosphate receptor type 3 isoform X1 [K04960]
  102409898: cytochrome P450 family 2 subfamily J [K07418; EC 1.14.14.1, 1.14.14.73, 1.14.14.74, 1.14.14.75]
  102409965: long-chain fatty acid omega-monooxygenase [K07425; EC 1.14.14.80]
  SRC (102410133): proto-oncogene tyrosine-protein kinase Src isoform X2 [K05704; EC 2.7.10.2]
  ADCY7 (102410456): adenylate cyclase type 7 isoform X1 [K08047; EC 4.6.1.1]
  102410549: cytochrome P450 family 2 subfamily J [K07418; EC 1.14.14.1, 1.14.14.73, 1.14.14.74, 1.14.14.75]
  CALM2 (102410813): calmodulin-2 [K02183]
  102410893: cytochrome P450 family 2 subfamily J [K07418; EC 1.14.14.1, 1.14.14.73, 1.14.14.74, 1.14.14.75]
  ASIC2 (102410954): acid-sensing ion channel 2 isoform X2 [K04828]
  102411225: cytochrome P450 family 2 subfamily J [K07418; EC 1.14.14.1, 1.14.14.73, 1.14.14.74, 1.14.14.75]
  PTGER2 (102411238): prostaglandin E2 receptor EP2 subtype [K04259]
  TRPV4 (102411693): transient receptor potential cation channel subfamily V member 4 [K04973]
  102411786: cytochrome P450 family 2 subfamily J [K07418; EC 1.14.14.1, 1.14.14.73, 1.14.14.74, 1.14.14.75]
  P2RY2 (102411867): P2Y purinoceptor 2 [K04269]
  PLCB4 (102412320): 1-phosphatidylinositol 4,5-bisphosphate phosphodiesterase beta-4 isoform X3 [K05858; EC 3.1.4.11]
  ITPR1 (102412452): inositol 1,4,5-trisphosphate receptor type 1 isoform X8 [K04958]
  ADCY2 (102412622): adenylate cyclase type 2 [K08042; EC 4.6.1.1]
  PRKACB (102413383): cAMP-dependent protein kinase catalytic subunit beta isoform X4 [K04345; EC 2.7.11.11]
  PLCB3 (102413748): 1-phosphatidylinositol 4,5-bisphosphate phosphodiesterase beta-3 isoform X1 [K05858; EC 3.1.4.11]
  102414760: long-chain fatty acid omega-monooxygenase [K07425; EC 1.14.14.80]
  PIK3R1 (102415109): phosphatidylinositol 3-kinase regulatory subunit alpha isoform X1 [K02649]
  ADCY1 (102415323): adenylate cyclase type 1 [K08041; EC 4.6.1.1]
  PRKCA (102415611): protein kinase C alpha type isoform X4 [K02677; EC 2.7.11.13]
  102416387: calmodulin [K02183]
  CAMK2D (102416446): calcium/calmodulin-dependent protein kinase type II subunit delta isoform X7 [K04515; EC 2.7.11.17]
  112577614: neuroendocrine secretory protein 55 [K04632]
  123466194: calmodulin-1-like [K02183]

Compounds on the reference map, across all species
ATP; Calcium cation; H+; Diacylglycerol; Arachidonate; Histamine; (-)-Menthol; Ethanol; 3',5'-Cyclic AMP; Prostaglandin E2; Serotonin; (+)-Camphor; (-)-Camphor; Cinnamaldehyde; D-myo-Inositol 1,4,5-trisphosphate; Sodium cation; Leukotriene B4; (15S)-15-Hydroxy-5,8,11-cis-13-trans-eicosatetraenoate; 5(S)-HETE; 12(S)-HPETE; 15(S)-HPETE; Lysophospholipid; Capsaicin; Allicin; Phorbol; Resiniferatoxin; 1,8-Cineole; Anandamide; (5Z,7E,9E,14Z,17Z)-Icosapentaenoate; N-Arachidonyldopamine; 5,6-EET; 8,9-EET; Allyl isothiocyanate; Icilin; 2-Aminoethyl diphenylborinate

Related pathways
  Arachidonic acid metabolism; MAPK signaling pathway; Calcium signaling pathway
